# Coenzyme metabolism > chlorophyll metabolism > chlorophyll homeostasis > regulatory factor (BCM)

Organism: Anthoceros agrestis
Source: MapMan bin assignment (PLAZA 5.0)

Genes assigned to this bin (2):
- AagrBONN_evm.TU.Sc2ySwM_117.2801
- AagrBONN_evm.TU.Sc2ySwM_117.3803

Identifier: 7.13.3.1
Parent bin: Coenzyme metabolism > chlorophyll metabolism > chlorophyll homeostasis
